Lipoprotein biosynthesis (diacylglyceryl transfer) in Nocardiopsis mwathae

Class: Protein modification. Proteins placed by automatic annotation (unreviewed entries).

Member: phosphatidylglycerol--prolipoprotein diacylglyceryl transferase (EC 2.5.1.145). Genes: lgt (HNR23_002430, A0A7X0D5L8)
  L-cysteinyl-[prolipoprotein] + a 1,2-diacyl-sn-glycero-3-phospho-(1'-sn-glycerol) = an S-1,2-diacyl-sn-glyceryl-L-cysteinyl-[prolipoprotein] + sn-glycerol 1-phosphate + H(+) [RHEA:56712]
